Target: Stk11
Organism: Mus musculus (translated from human by orthology)
Identifier: Q9WTK7
Protein name: Serine/threonine-protein kinase STK11

Regulation collected from pathway and interaction resources:
1. Strada (STE20-related kinase adapter protein alpha) activates Stk11 [HINT, HPRD, IntAct, Lit-BM-17, REACH, SIGNOR, SPIKE, Wang; PMID 12805220, 14676191, 19513107, 19892943, 20562859, 21860411, 25852190, 26479318, 32707033, 33961781, 34591612, 35271311, 15733851, 25241761, 15561763, 17482549]
2. Atm (Serine-protein kinase ATM) activates Stk11 [ACSN, HPRD, HPRD-phos, NetworKIN, PhosphoPoint, PhosphoSite, REACH, RLIMS-P, SIGNOR, SPIKE, Sparser, dbPTM, iPTMnet, phosphoELM; PMID 12234250, 20160076, 11853558, 17570479, 17010524, 20864035, 21191146, 25244018, 25329316, 25488815, 29284117, 33311531, 33868575, 12805220]
3. Prkcz (Protein kinase C zeta type) activates Stk11 [HPRD, Kinexus, PhosphoSite, RLIMS-P, SIGNOR, Sparser, iPTMnet, phosphoELM; PMID 11853558, 16407220, 18250273, 18321849, 19414597, 30360525]
4. Stk11 (Serine/threonine-protein kinase STK11) activates (majority of sources) or inhibits Stk11 [HINT, HPRD, Kinexus, PhosphoSite, SIGNOR, dbPTM, iPTMnet, phosphoELM; PMID 12805220, 14676191, 20562859, 11668633, 11430832, 11853558]
5. Fyn (Tyrosine-protein kinase Fyn) inhibits Stk11 [REACH, SIGNOR, Sparser, iPTMnet; PMID 20142099, 21428801, 24586906, 27416781, 32336052]
6. Prkaca (cAMP-dependent protein kinase catalytic subunit alpha) activates Stk11 [HPRD, HPRD-phos, NCI-PID, PhosphoPoint, PhosphoSite, SIGNOR, Wang, iPTMnet, phosphoELM; PMID 11297520, 11853558, 17482549, 10642527, 17482548]
7. Rps6ka1 inhibits Stk11 [HPRD, PhosphoPoint, PhosphoSite, SIGNOR, Sparser, iPTMnet, phosphoELM; PMID 11297520, 11853558, 25846811, 27849007, 28522753]
8. Prkaa2 (5'-AMP-activated protein kinase catalytic subunit alpha-2) acts on Stk11 [HINT, HPRD, PhosphoPoint; PMID 14985505, 19274086, 10642499]
9. Prkdc (DNA-dependent protein kinase catalytic subunit) acts on Stk11 [ACSN, NetworKIN, Sparser, iPTMnet; PMID 12234250, 20160076, 17570479]
10. Rps6ka3 (Ribosomal protein S6 kinase alpha-3) acts on Stk11 [HPRD, HPRD-phos, NetworKIN, PhosphoPoint, PhosphoSite, iPTMnet, phosphoELM; PMID 11297520, 11853558, 17570479]
11. Mapk1 (Mitogen-activated protein kinase 1) inhibits Stk11 [SIGNOR, Sparser, iPTMnet; PMID 25679014, 25846811]
12. Rps6ka2 (Ribosomal protein S6 kinase alpha-2) acts on Stk11 [HPRD, PhosphoPoint, PhosphoSite, phosphoELM; PMID 11297520, 11853558]
13. Rps6ka5 (Ribosomal protein S6 kinase alpha-5) acts on Stk11 [HPRD, PhosphoPoint, PhosphoSite, iPTMnet, phosphoELM; PMID 11297520, 11853558]
14. Rps6kb1 (Ribosomal protein S6 kinase beta-1) acts on Stk11 [HPRD, HPRD-phos, PhosphoPoint, PhosphoSite, iPTMnet, phosphoELM; PMID 11297520, 11853558]
15. Sirt1 (NAD-dependent protein deacetylase sirtuin-1) acts on Stk11 [ACSN, REACH; PMID 18687677, 27494711]
16. Appl1 (DCC-interacting protein 13-alpha) activates Stk11 [KEGG, SIGNOR; PMID 19520843]
17. Lck (Proto-oncogene tyrosine-protein kinase LCK) acts on Stk11 [REACH, Sparser, iPTMnet; PMID 28625738]
18. Mapk3 (Mitogen-activated protein kinase 3) inhibits Stk11 [SIGNOR, iPTMnet; PMID 25846811]
19. Mark2 acts on Stk11 [HPRD, PhosphoPoint; PMID 14976552]
20. Signalling regulators without a cited paper, each activates Stk11: Ephb2 [Wang]; Prkci [KEGG]
21. Signalling regulators without a cited paper, each acts on Stk11: Rps6ka4, Rskr [HPRD, PhosphoSite, phosphoELM]; Rps6ka6 [HPRD, PhosphoSite, iPTMnet, phosphoELM]
22. Esr1 (Estrogen receptor) represses transcription of Stk11 [ExTRI, HTRIdb, NTNU.Curated, PAZAR, ReMap, DoRothEA confidence B; PMID 21689749, 22226967, 18414489]
23. Foxo3 (Forkhead box protein O3) activates (majority of sources) or inhibits Stk11 [DoRothEA-A, ExTRI, HOCOMOCO, JASPAR, NTNU.Curated, ORegAnno, SIGNOR, DoRothEA confidence A; PMID 22412893, 22848740]
24. Sp1 induces transcription of Stk11 [DoRothEA-A, ExTRI, ORegAnno, TRRUST, DoRothEA confidence A; PMID 22412893, 23995788]
25. Foxo4 (Forkhead box protein O4) induces transcription of Stk11 [ORegAnno, DoRothEA confidence D; PMID 22412893]
26. Myc (Myc proto-oncogene protein) regulates transcription of Stk11 [HTRIdb; PMID 18414489]
27. Nfya (Nuclear transcription factor Y subunit alpha) induces transcription of Stk11 [TRRUST, DoRothEA confidence D; PMID 22412893]
28. Nfyb (Nuclear transcription factor Y subunit beta) induces transcription of Stk11 [TRRUST, DoRothEA confidence D; PMID 22412893]
29. Nkx2-1 (Homeobox protein Nkx-2.1) represses transcription of Stk11 [ExTRI, TRRUST, DoRothEA confidence D; PMID 23995788]
30. Nr1h4 (Bile acid receptor) induces transcription of Stk11 [TRRUST, DoRothEA confidence D; PMID 22265968]
31. Stat5a (Signal transducer and activator of transcription 5A) induces transcription of Stk11 [TRRUST, DoRothEA confidence D; PMID 24913037]
32. Phosphorylation at Tyr60 by Fyn [PhosphoSite]
33. Phosphorylation at Tyr156 by Fyn [PhosphoSite]
34. Phosphorylation at Tyr166 by Fyn [PhosphoSite]
35. Phosphorylation at Thr185 by Stk11 [BEL-Large-Corpus, PhosphoSite, SIGNOR; PMID 12805220, 19029933]
36. Phosphorylation at Thr189 by Stk11 [BEL-Large-Corpus, HPRD, KEA, PhosphoSite, RLIMS-P, SIGNOR, phosphoELM; PMID 11430832, 11668633, 11853558, 19029933]
37. Phosphorylation at Tyr261 by Fyn [PhosphoSite, REACH, SIGNOR, Sparser; PMID 20142099, 21428801, 24586906, 27416781, 32336052]
38. Phosphorylation at Ser307 by Prkcz [PhosphoSite, RLIMS-P, SIGNOR, Sparser; PMID 19414597, 30360525]
39. Phosphorylation at Thr336 by Stk11 [BEL-Large-Corpus, HPRD, KEA, PhosphoSite, RLIMS-P, SIGNOR; PMID 11853558, 12552571, 12805220, 19029933, 22575644, 26856538]
40. Phosphorylation at Tyr365 by Fyn [PhosphoSite]
41. Phosphorylation at Thr366 by Atm [HPRD, KEA, PhosphoSite, REACH, RLIMS-P, SIGNOR, Sparser, dbPTM, phosphoELM; PMID 11853558, 12234250, 17570479, 17010524, 20864035, 21191146, 25244018, 25329316, 25488815, 29284117, 33311531, 33868575, 12805220]; Stk11 [HPRD, PhosphoSite, RLIMS-P, SIGNOR, phosphoELM; PMID 11853558, 12805220]; Prkdc [KEA, PhosphoSite, Sparser; PMID 17570479, 12234250]
42. Phosphorylation at Thr370 by Atm [SIGNOR; PMID 12234250]
43. Phosphorylation at Ser431 by Prkaca [HPRD, KEA, NCI-PID, PhosphoSite, SIGNOR, phosphoELM; PMID 11297520, 11853558, 10642527, 17482548, 17482549]; Prkcz [HPRD, KEA, PhosphoSite, RLIMS-P, SIGNOR, Sparser, phosphoELM; PMID 11853558, 16407220, 18250273, 18321849]; Rps6ka1 [HPRD, KEA, PhosphoSite, SIGNOR, Sparser, phosphoELM; PMID 11297520, 11853558, 25846811, 27849007]; Rps6ka3 [HPRD, KEA, PhosphoSite, phosphoELM; PMID 11297520, 11853558, 17570479]; Stk11 [HPRD, PhosphoSite, REACH, phosphoELM; PMID 24551069, 29507591]; Rps6kb1 [HPRD, KEA, PhosphoSite, phosphoELM; PMID 11297520, 11853558]; Rps6ka5 [HPRD, KEA, PhosphoSite, phosphoELM; PMID 11297520, 11853558]; Rps6ka2 [HPRD, KEA, PhosphoSite, phosphoELM; PMID 11297520, 11853558]; Mapk1 [SIGNOR, Sparser; PMID 25679014, 25846811]; Mapk3 [SIGNOR; PMID 25846811]; Atm [PhosphoSite]; Prkdc [PhosphoSite]; Rps6ka1 [PhosphoSite]; Rps6ka4 [HPRD, PhosphoSite, phosphoELM]; Rps6ka6 [HPRD, PhosphoSite, phosphoELM]; Rskr [HPRD, PhosphoSite, phosphoELM]
44. Binding partners, no direction known: Fkbp5 [HINT, IntAct, Lit-BM-17; PMID 14676191, 20562859, 25852190, 32707033, 33961781, 34591612, 25036637]; Hsp90aa1 [HINT, IntAct, Lit-BM-17; PMID 14676191, 32707033, 33961781, 25036637, 14668798, 21860411, 22939624]; Hsp90ab1 [HINT, IntAct, Lit-BM-17; PMID 32707033, 33961781, 22939624]; Ppfia1 [Cui2007, Wang]; Ywhaz [HINT, IntAct; PMID 22575644, 28368277]